Bempedoic acid therapy in atherosclerosis and metabolic syndrome
Equus caballus pathway, WikiPathways WP5500
This pathway was inferred from Homo sapiens pathway WP5500.gpml (WP5500_r140917) with a 100.0% conversion rate.
Classified as: diabetes mellitus; atherosclerosis; non-alcoholic steatohepatitis; disease pathway; liver disease pathway; drug pathway; non-alcoholic fatty liver disease; hepatocyte

"Mechanisms of action of bempedoic acid. In the cytoplasm of hepatocytes, ACSVL1 converts bempedoic acid to bempedoyl-CoA that directly inhibits ACLY. This is a key enzyme responsible for generating acetyl-CoA and oxaloacetate from citric acid deriving from mitochondrial TCA cycle. Reduction of acetyl-CoA and oxaloacetate levels affects fatty acid and cholesterol synthesis as well as gluconeogenesis. In addition, bempedoic free acid activates the AMPK pathway, which downregulates key rate-limiting enzymes of lipid synthesis (ACC and HMGR) and glucose production (PEPCK and G6Pase). In the liver, the combination of ACLY inhibition and AMPK activation by bempedoic acid decreases cholesterol, FFA and glucose synthesis both by reducing precursor substrates and by downregulating key enzyme activities. Through this mechanism, bempedoic acid may improve dyslipidemia, hepatic steatosis, and diabetes. In skeletal muscle, bempedoic acid cannot be activated to bempedoyl-CoA because ACSVL1 is completely absent in this tissue. Thus, this drug does not promote myotoxicity associated with cholesterol synthesis inhibition, as statins can. In the immune cells and in other tissues, AMPK activation by bempedoic acid downregulates MAPK pro-inflammatory pathways leading to decreased cytokine, chemokine, and adhesion molecule synthesis. Through this mechanism, bempedoic acid decreases inflammation, hsCRP levels and may contribute to atherosclerosis and NASH prevention. Red T indicate inhibition; green arrow indicates activation; blue arrows indicate clinical targets. α-KG, α-ketoglutarate; ACLY, ATP-citrate lyase; ACSVL1, very long-chain acyl-CoA synthetase-1; AMPK, AMP-activated protein kinase; ACC, acetyl-CoA carboxylase; HMGCoA, 3-hydroxy-3-methylglutaryl coenzyme A; HMGR, 3-hydroxy-3-methylglutaryl-CoA reductase; G6Pase, glucose-6-phosphatase; PEPCK, phosphoenolpyruvate carboxykinase; TCA, tricarboxylic acid; FFA, free fatty acids; NAFLD, non-alcoholic fatty liver disease; NASH, non-alcoholic steatohepatitis; MAPK, mitogen-activated protein kinase; hsCRP, high-sensitivity C-reactive protein." Derived from Figure 1 in https://pmc.ncbi.nlm.nih.gov/articles/PMC9650075/, via PFOCR entryhttps://pfocr.wikipathways.org/figures/PMC9650075__fcvm-09-1028355-g001.html.

How the pathway is wired:
- Inflammation leads to Atherosclerosis
- Bempedoic acid leads to (PRKAA1, PRKAA2, PRKAB1, PRKAB2, PRKAG1, PRKAG2, PRKAG3)
- Bempedoic acid leads to SLC27A2
- (PRKAA1, PRKAA2, PRKAB1, PRKAB2, PRKAG1, PRKAG2, PRKAG3) inhibits (MAPK1, MAPK9, MAPK12, MAPK3, MAPK10, MAPK13, MAPK8, MAPK11, MAPK14)
- (PRKAA1, PRKAA2, PRKAB1, PRKAB2, PRKAG1, PRKAG2, PRKAG3) inhibits (G6PC1, G6PC2, G6PC3)
- (PRKAA1, PRKAA2, PRKAB1, PRKAB2, PRKAG1, PRKAG2, PRKAG3) inhibits HMGA1
- (PRKAA1, PRKAA2, PRKAB1, PRKAB2, PRKAG1, PRKAG2, PRKAG3) inhibits PCK2
- (PRKAA1, PRKAA2, PRKAB1, PRKAB2, PRKAG1, PRKAG2, PRKAG3) inhibits (ACACA, ACACB)
- (MAPK1, MAPK9, MAPK12, MAPK3, MAPK10, MAPK13, MAPK8, MAPK11, MAPK14) leads to (Inflammation, CRP)
- (G6PC1, G6PC2, G6PC3) leads to Glucose
- Glucose leads to (Diabetes, Insulin resistance)
- HMGA1 leads to Sterol
- Sterol leads to LDL-C
- LDL-C leads to Atherosclerosis
- (ACACA, ACACB) leads to HMG-CoA
- HMG-CoA leads to HMGA1
- HMG-CoA leads to Malonyl-CoA
- Malonyl-CoA leads to Free fatty acid
- Free fatty acid leads to Trigylceride
- Free fatty acid leads to NAFLD
- Trigylceride leads to Atherosclerosis
- NAFLD leads to NASH
- SLC27A2 leads to Bempedoyl-CoA
- Bempedoyl-CoA inhibits ACLY
- ACLY leads to Oxoloacetate
- ACLY leads to Acetyl-CoA
- Oxoloacetate leads to PCK2
- Acetyl-CoA leads to (ACACA, ACACB)
- Citrate leads to ACLY
- Citrate leads to Alpha-KG
- Alpha-KG leads to Succinyl-CoA
- Succinyl-CoA leads to Oxoloacetate
- Oxoloacetate leads to Citrate

Members (26): G6PC1, G6PC2, PCK2, HMGA1, ACACA, ACACB, SLC27A2, ACLY, MAPK1, G6PC3, MAPK9, MAPK12, MAPK3, MAPK10, MAPK13, MAPK8, MAPK11, MAPK14, PRKAA1, PRKAA2, PRKAB1, PRKAB2, PRKAG1, PRKAG2, PRKAG3, CRP

Compounds: Bempedoyl-CoA, Acetyl-CoA (CHEBI:15351), Oxoloacetate (PubChem-compound 164550), HMG-CoA (CHEBI:15467), Malonyl-CoA (CHEBI:15531), Free fatty acid (CHEBI:35366), LDL-C (CHEBI:47774), Trigylceride (CHEBI:17855), Atherosclerosis (Wikidata Q12252367), Glucose (CHEBI:17234), Citrate (CHEBI:16947), Inflammation (Wikidata Q101991), Diabetes (Wikidata Q12206), Insulin resistance (Wikidata Q1053470), NAFLD (Wikidata Q1546498), NASH (Wikidata Q28692677), Alpha-KG (CHEBI:30915), Succinyl-CoA (CHEBI:15380), Sterol (CHEBI:15889), Bempedoic acid (CHEBI:149601)

Linked pathways: TCA cycle
Diagram labels: MAPK; Hepatocyte; AMPK; G6Pase
Notes on components:
- Bempedoyl-CoA: Searching found no adequate identifier for "Bempedoyl-COA"
- ACACA: "ACC" originally
- ACACB: "ACC" originally
- SLC27A2: "ACSVL1" originally
- CRP: "hsCRP" originally
References:
- Biolo G et al. (2022) Mechanism of action and therapeutic use of bempedoic acid in atherosclerosis and metabolic syndrome. Front Cardiovasc Med. PMID 36386319